Gluconeogenesis in Planotetraspora phitsanulokensis

Class: Carbohydrate biosynthesis. Proteins placed by automatic annotation (unreviewed entries).

Member: phosphoenolpyruvate carboxykinase (GTP) (EC 4.1.1.32). Genes: pckG (Pph01_22310, A0A8J3U298)
  oxaloacetate + GTP = phosphoenolpyruvate + GDP + CO2 [RHEA:10388]
Member: fructose-bisphosphatase (EC 3.1.3.11). Genes: Pph01_22570 (A0A8J3U2N6)
  beta-D-fructose 1,6-bisphosphate + H2O = beta-D-fructose 6-phosphate + phosphate [RHEA:11064]
Member: glucose-6-phosphate isomerase (EC 5.3.1.9). Genes: pgi_1 (Pph01_11980, A0A8J3UBV6)
  alpha-D-glucose 6-phosphate = beta-D-fructose 6-phosphate [RHEA:11816]
Member: triose-phosphate isomerase (EC 5.3.1.1). Genes: tpiA (Pph01_67690, A0A8J3XJ96)
  D-glyceraldehyde 3-phosphate = dihydroxyacetone phosphate [RHEA:18585]
